Mannose type O-glycan biosynthesis - Pleurodeles waltl (Iberian ribbed newt)
KEGG pathway pwl00515
Organism: Pleurodeles waltl (Iberian ribbed newt) (Eukaryotes > Animals > Amphibians > Caudata)
The steps and any description are KEGG's general ones. This genome's genes are matched to them by orthology.
Class: Metabolism > Glycan biosynthesis and metabolism

Biosynthesis of mammalian O-mannosyl glycans is initiated by the transfer of mannose from mannose-P-Dol to serine or threonine residue, followed by extensions with N-acetylglucosamine (GlcNAc) and galactose (Gal) to generate core M1, M2 and M3 glycans. Core M1 and M2 glycans can then be further attached by fucose residues, sialic acid terminals and sulfatded glucuroinc acid terminals. Core M3 glycan is involved in the synthesis of alpha-dystroglycan, a heavily glycosylated protein found in muscle and brain tissues. Core M3 glycan contains a tandem repeat of ribitol 5-phosphate (Rbo5P) and -alpha3-GlcA-beta3-Xyl- repeating structures. Defects of genes encoding core glycans and modified core M3 glycans are associated with various congenital diseases, such as muscular dystrophies caused by reduced O-mannosylation of alpha-dystroglycan in skeletal muscles.

O-glycan biosynthesis, mannose type (core M3) (module M00872, complete in this genome):
(1) Dolichyl phosphate D-mannose + [Protein]-L-serine => (Man)1 (Ser/Thr)1. Dolichyl phosphate D-mannose + [Protein]-L-serine <=> Dolichyl phosphate + G13027 (R07620, EC 2.4.1.109). Catalysed by dolichyl-phosphate-mannose-protein mannosyltransferase: POMT2 (138260174), POMT1 (138299090).
(2) (Man)1 (Ser/Thr)1 => (GlcNAc)1 (Man)1 (Ser/Thr)1. UDP-N-acetyl-D-glucosamine + G13027 <=> UDP + G13087 (R11407, EC 2.4.1.312). Catalysed by protein O-mannose beta-1,4-N-acetylglucosaminyltransferase: POMGNT2 (138262161).
(3) (GlcNAc)1 (Man)1 (Ser/Thr)1 => O-mannose core M3. G13087 + UDP-N-acetyl-D-galactosamine <=> O-mannose core M3 + UDP (R12292, EC 2.4.1.313). Catalysed by beta-1,3-N-acetylgalactosaminyltransferase 2: B3GALNT2 (138287330).
(4) O-mannose core M3 => Phospho-core M3. O-mannose core M3 + ATP <=> Phospho-core M3 + ADP (R12293, EC 2.7.1.183). Catalysed by glycoprotein-mannosyl O6-kinase: POMK (138265319).
(5) New starting compound: CTP + D-Ribitol 5-phosphate => CDP-ribitol. CTP + D-Ribitol 5-phosphate <=> Diphosphate + CDP-ribitol (R02921, EC 2.7.7.40). Catalysed by D-ribitol-5-phosphate cytidylyltransferase: CRPPA (138285767).
(6) CDP-ribitol + Phospho-core M3 => (GalNAc)1 (GlcNAc)1 (Man)1 (Rib-ol)1 (P)2 (Ser/Thr)1. Phospho-core M3 + CDP-ribitol <=> G13093 + CMP (R12294, EC 2.7.8.-). Catalysed by fukutin: FKTN (138300445).
(7) (GalNAc)1 (GlcNAc)1 (Man)1 (Rib-ol)1 (P)2 (Ser/Thr)1 => (GalNAc)1 (GlcNAc)1 (Man)1 (Rib-ol)2 (P)3 (Ser/Thr)1. G13093 + CDP-ribitol <=> G13094 + CMP (R12295, EC 2.7.8.-). Catalysed by fukutin-related protein: FKRP (138259779).
(8) (GalNAc)1 (GlcNAc)1 (Man)1 (Rib-ol)2 (P)3 (Ser/Thr)1 => (GalNAc)1 (GlcNAc)1 (Man)1 (Rib-ol)2 (Xyl)1 (P)3 (Ser/Thr)1. UDP-D-xylose + G13094 <=> UDP + G13095 (R12244, EC 2.4.2.61). Catalysed by alpha-dystroglycan beta1,4-xylosyltransferase: RXYLT1 (138288018).
(9) (GalNAc)1 (GlcNAc)1 (Man)1 (Rib-ol)2 (Xyl)1 (P)3 (Ser/Thr)1 => (GalNAc)1 (GlcA)1 (GlcNAc)1 (Man)1 (Rib-ol)2 (Xyl)1 (P)3 (Ser/Thr)1. G13095 + UDP-D-glucuronate <=> G13096 + UDP (R12296, EC 2.4.1.-). Catalysed by beta-1,4-glucuronyltransferase 1: B4GAT1 (138259949).
(10) (GalNAc)1 (GlcA)1 (GlcNAc)1 (Man)1 (Rib-ol)2 (Xyl)1 (P)3 (Ser/Thr)1 => (GalNAc)1 (GlcA)1 (GlcNAc)1 (Man)1 (Rib-ol)2 (Xyl)2 (P)3 (Ser/Thr)1. G13096 + UDP-D-xylose <=> G13097 + UDP (R12297, EC 2.4.2.-). Catalysed by glycosyltransferase-like protein LARGE: LARGE2 (138283707), LARGE1 (138287485).
(11) (GalNAc)1 (GlcA)1 (GlcNAc)1 (Man)1 (Rib-ol)2 (Xyl)2 (P)3 (Ser/Thr)1 => (GalNAc)1 (GlcA)2 (GlcNAc)1 (Man)1 (Rib-ol)2 (Xyl)2 (P)3 (Ser/Thr)1. G13097 + UDP-D-glucuronate <=> G13098 + UDP (R12298, EC 2.4.1.-). Catalysed by glycosyltransferase-like protein LARGE: LARGE2, LARGE1.

Further reactions:
* (Man)1 (Ser/Thr)1 => (GlcNAc)1 (Man)1 (Ser/Thr)1. UDP-N-acetyl-D-glucosamine + G13027 <=> UDP + G13026 (R07619, EC 2.4.1.-). Catalysed by beta-1,2-N-acetylglucosaminyltransferase: POMGNT1 (138293518).
* (GlcNAc)1 (Man)1 (Ser/Thr)1 => (GlcNAc)2 (Man)1 (Ser/Thr)1. UDP-N-acetyl-D-glucosamine + G13026 <=> UDP + G13028 (R07621, EC 2.4.1.-). Catalysed by mannosyl alpha-1,6-glycoprotein beta-1,6-N-acetyl-glucosaminyltransferase, isozyme B: MGAT5B (138246062).

Other genes on the map:
* ST3GAL3 (138287407): N-acetyllactosaminide alpha-2,3-sialyltransferase (sialyltransferase 6) [K00781; EC 2.4.3.6]
* FUT9 (138296416): 4-galactosyl-N-acetylglucosaminide 3-alpha-L-fucosyltransferase [K03663; EC 2.4.1.152]
* 138266973: beta-1,4-galactosyltransferase 1-like [K07966; EC 2.4.1.22, 2.4.1.90, 2.4.1.38, 2.4.1.-]
* B4GALT1 (138299288): beta-1,4-galactosyltransferase 1 [K07966; EC 2.4.1.22, 2.4.1.90, 2.4.1.38, 2.4.1.-]
* B4GALT2 (138293530): beta-1,4-galactosyltransferase 2 [K07967; EC 2.4.1.22, 2.4.1.90, 2.4.1.38, 2.4.1.-]
* B4GALT3 (138268310): beta-1,4-galactosyltransferase 3 isoform X1 [K07968; EC 2.4.1.90, 2.4.1.38, 2.4.1.-]
* CHST10 (138250035): carbohydrate 3-sulfotransferase 10 [K09674; EC 2.8.2.-]
* B3GAT2 (138296521): galactosylgalactosylxylosylprotein 3-beta-glucuronosyltransferase 2 [K10157; EC 2.4.1.135]

Modules complete in this genome:
* O-glycan biosynthesis, mannose type (core M3) (M00872)
